# Klebsiella quasipneumoniae 203 19001

Carbohydrate-active enzymes of this genome, by CAZy family (locus or protein name [GenBank protein]).
Taxonomy ID: 1463165
Lineage: cellular organisms; Bacteria; Pseudomonadati; Pseudomonadota; Gammaproteobacteria; Enterobacterales; Enterobacteriaceae; Klebsiella; Klebsiella pneumoniae complex
Glycoside Hydrolases (GH) in 62 proteins; GlycosylTransferases (GT) in 45 proteins; Polysaccharide Lyases (PL) in 1 proteins; Carbohydrate Esterases (CE) in 5 proteins; Carbohydrate-Binding Modules (CBM) in 11 proteins

GH1 (7): IG177_11120 [QOF54651.1]; IG177_05200 [QOF53585.1]; IG177_07740 (AscB) [QOF54048.1]; IG177_04380 [QOF53430.1]; IG177_16920 [QOF51133.1]; IG177_04020 (BglA) [QOF53371.1]; IG177_06540 [QOF53826.1]
GH2 (2): IG177_12895 [QOF50394.1]; IG177_14065 [QOF50608.1]
GH3 (3): IG177_15355 (NagZ) [QOF50840.1]; IG177_05685 [QOF53672.1]; IG177_07780 (BglX) [QOF54056.1]
GH4 (6): IG177_12510 [QOF54897.1]; IG177_23375 [QOF52294.1]; IG177_14130 [QOF50619.1]; IG177_01055 [QOF52827.1]; IG177_00075 [QOF52650.1]; IG177_14505 [QOF50687.1]
GH8 (1): IG177_01140 (BcsZ) [QOF52841.1]
GH13 (4): IG177_11750 [QOF54766.1]; IG177_08685 (AmyA) [QOF54220.1]; IG177_00645 [QOF52751.1]; IG177_22465 (TreC) [QOF52137.1]
GH18 (1): IG177_14675 [QOF50717.1]
GH23 (5): IG177_03735 (MltC) [QOF55011.1]; IG177_09295 (EmtA) [QOF54329.1]; IG177_06215 (MltF) [QOF53764.1]; IG177_23655 [QOF52347.1]; IG177_21585 (SltY) [QOF51976.1]
GH23+CBM50+CBM50 (1): IG177_20360 (MltD) [QOF51751.1]
GH24 (2): IG177_16635 [QOF51081.1]; IG177_15065 [QOF50784.1]
GH31 (1): IG177_16865 [QOF51124.1]
GH32 (2): IG177_04315 [QOF55020.1]; IG177_18655 [QOF51438.1]
GH33 (1): IG177_12780 [QOF54948.1]
GH36 (1): IG177_24850 [QOF52555.1]
GH37 (2): IG177_01200 [QOF52852.1]; IG177_09305 [QOF54331.1]
GH39 (1): IG177_08135 [QOF54121.1]
GH42 (2): IG177_22635 [QOF52171.1]; IG177_19310 [QOF51555.1]
GH43 (1): IG177_20940 [QOF51853.1]
GH53 (1): IG177_19315 [QOF51556.1]
GH77 (1): IG177_01705 (MalQ) [QOF52946.1]
GH78 (1): IG177_11475 [QOF54717.1]
GH102 (1): IG177_04740 (MltA) [QOF53497.1]
GH103 (1): IG177_05315 (MltB) [QOF53606.1]
GH104 (1): IG177_03270 [QOF53235.1]
GH105 (1): IG177_08850 [QOF54245.1]
GH127 (1): IG177_00670 [QOF52756.1]
GH186 (2): IG177_15565 (MdoG) [QOF50877.1]; IG177_11195 [QOF54666.1]
GHnc (3): IG177_00640 [QOF52750.1]; IG177_14185 [QOF50630.1]; IG177_15400 (YceG) [QOF50848.1]
GT2 (12): IG177_08110 [QOF54116.1]; IG177_08095 [QOF54114.1]; IG177_08210 [QOF54136.1]; IG177_00850 [QOF52790.1]; IG177_08200 [QOF54134.1]; IG177_15560 (MdoH) [QOF50876.1]; IG177_01320 (ArnC) [QOF52875.1]; IG177_00860 [QOF52792.1]; IG177_00785 [QOF52777.1]; IG177_08220 [QOF54138.1]; IG177_14035 [QOF50602.1]; IG177_01400 [QOF52891.1]
GT4 (4): IG177_08120 [QOF54118.1]; IG177_00840 [QOF52788.1]; IG177_08205 [QOF54135.1]; IG177_00845 [QOF52789.1]
GT5 (1): IG177_01665 (GlgA) [QOF52938.1]
GT9 (5): IG177_14835 [QOF55140.1]; IG177_00805 (RfaF) [QOF52781.1]; IG177_00825 [QOF52785.1]; IG177_00810 (RfaC) [QOF52782.1]; IG177_00835 (RfaQ) [QOF52787.1]
GT19 (1): IG177_20515 (LpxB) [QOF51774.1]
GT20 (1): IG177_08835 (OtsA) [QOF54242.1]
GT26 (1): IG177_24410 (RffM) [QOF52476.1]
GT28 (1): IG177_21040 (MurG) [QOF51873.1]
GT30 (1): IG177_00855 (WaaA) [QOF52791.1]
GT35 (4): IG177_26165 (GlgP) [QOF55422.1]; IG177_15895 [QOF50940.1]; IG177_01700 (MalP) [QOF52945.1]; IG177_01670 (GlgP) [QOF52939.1]
GT51 (5): IG177_01800 (MrcA) [QOF52965.1]; IG177_20670 (MrcB) [QOF51804.1]; IG177_02570 (MtgA) [QOF53106.1]; IG177_06390 (PbpC) [QOF53797.1]; IG177_06950 [QOF53897.1]
GT56 (1): IG177_24420 [QOF52478.1]
GT73 (1): IG177_00815 [QOF52783.1]
GT83 (1): IG177_01335 (ArnT) [QOF52878.1]
GT111+GT8 (1): IG177_08190 [QOF54132.1]
GT119 (2): IG177_21045 (FtsW) [QOF51874.1]; IG177_17850 (MrdB) [QOF51288.1]
GT120 (1): IG177_24415 (WzyE) [QOF52477.1]
GT121 (1): IG177_00820 [QOF52784.1]
PL22 (1): IG177_04285 [QOF53414.1]
CE4 (1): IG177_12000 (PuuE) [QOF54813.1]
CE4+GH153 (1): IG177_23325 (PgaB) [QOF52285.1]
CE8 (1): IG177_17225 [QOF51191.1]
CE9 (1): IG177_17690 (NagA) [QOF51265.1]
CE11 (1): IG177_21010 (LpxC) [QOF51867.1]
CBM34+GH13 (1): IG177_19760 (MalZ) [QOF51641.1]
CBM41+CBM48+GH13 (1): IG177_20690 (PulA) [QOF51808.1]
CBM48+GH13 (3): IG177_26190 (GlgB) [QOF55425.1]; IG177_01650 (GlgB) [QOF52935.1]; IG177_01655 (GlgX) [QOF52936.1]
CBM50 (4): IG177_05000 (NlpD) [QOF53547.1]; IG177_09490 [QOF54364.1]; IG177_08940 (MepM) [QOF54263.1]; IG177_04090 [QOF53384.1]